Pathway: Lysine degradation - Candidatus Desulfobacillus denitrificans
KEGG pathway ddz00310
Organism: Candidatus Desulfobacillus denitrificans (Prokaryotes > Bacteria > Betaproteobacteria > Desulfobacillus)
Derived from the reference map by orthology, which does not show that the pathway is active here.
Class: Metabolism > Amino acid metabolism

Reactions:
- 5-Oxopentanoate <=> Glutarate. 5-Oxopentanoate + NAD+ + H2O <=> Glutarate + NADH + H+ (R02401, EC 1.2.1.20). Catalysed by succinate-semialdehyde dehydrogenase / glutarate-semialdehyde dehydrogenase: DSYM_02040.
- Glutarate => Glutaryl-CoA. Glutarate + Succinyl-CoA <=> Glutaryl-CoA + Succinate (R13035, EC 2.8.3.-). Catalysed by glutaryl-CoA transferase: DSYM_08690.
- Glutaryl-CoA => Crotonoyl-CoA. Glutaryl-CoA + Electron-transferring flavoprotein <=> Crotonoyl-CoA + Reduced electron-transferring flavoprotein + CO2 (R02488, EC 1.3.8.6). Catalysed by glutaryl-CoA dehydrogenase: DSYM_16700.
- Crotonoyl-CoA => (S)-3-Hydroxybutanoyl-CoA. (S)-3-Hydroxybutanoyl-CoA <=> Crotonoyl-CoA + H2O (R03026, EC 4.2.1.17). Catalysed by enoyl-CoA hydratase: DSYM_05880; 3-hydroxyacyl-CoA dehydrogenase / enoyl-CoA hydratase / 3-hydroxybutyryl-CoA epimerase: DSYM_26110, DSYM_01900.
- (S)-3-Hydroxybutanoyl-CoA <=> Acetoacetyl-CoA. (S)-3-Hydroxybutanoyl-CoA + NAD+ <=> Acetoacetyl-CoA + NADH + H+ (R01975, EC 1.1.1.35). Catalysed by 3-hydroxyacyl-CoA dehydrogenase / enoyl-CoA hydratase / 3-hydroxybutyryl-CoA epimerase: DSYM_26110, DSYM_01900.
- Acetoacetyl-CoA => Acetyl-CoA. 2 Acetyl-CoA <=> CoA + Acetoacetyl-CoA (R00238, EC 2.3.1.9). Catalysed by acetyl-CoA C-acetyltransferase: DSYM_10300, DSYM_13790, DSYM_26130, DSYM_29440, DSYM_01910.
- [Dihydrolipoyllysine-residue succinyltransferase] S-glutaryldihydrolipoyllysine => Glutaryl-CoA. Glutaryl-CoA + Enzyme N6-(dihydrolipoyl)lysine <=> CoA + [Dihydrolipoyllysine-residue succinyltransferase] S-glutaryldihydrolipoyllysine (R02571, EC 2.3.1.61). Catalysed by 2-oxoglutarate dehydrogenase E2 component (dihydrolipoamide succinyltransferase): DSYM_17960.
- Enzyme N6-(dihydrolipoyl)lysine => Enzyme N6-(lipoyl)lysine. Enzyme N6-(dihydrolipoyl)lysine + NAD+ <=> Enzyme N6-(lipoyl)lysine + NADH + H+ (R07618, EC 1.8.1.4). Catalysed by dihydrolipoyl dehydrogenase: DSYM_17950, DSYM_24780, DSYM_25950.
- D-Lysine <=> 6-Amino-2-oxohexanoate. D-Lysine + 2-Oxo acid <=> 6-Amino-2-oxohexanoate + D-Amino acid (R02851, EC 2.6.1.21). Catalysed by D-alanine transaminase: DSYM_29080.
- 4-Trimethylammoniobutanal => 4-Trimethylammoniobutanoate. 4-Trimethylammoniobutanal + NAD+ + H2O <=> 4-Trimethylammoniobutanoate + NADH + H+ (R03283, EC 1.2.1.3). Catalysed by aldehyde dehydrogenase (NAD+): DSYM_13770.
